Glycine, serine and threonine metabolism in Photobacterium phosphoreum
Subsystem of Photobacterium_phosphoreum_S49_bc44__testmultiplegenomes.RAST.fbamodel (TheMEMOLab/SalmonMicrobialGenomeAtlas_SMGA), a genome-scale metabolic model of Photobacterium phosphoreum. It holds 26 reactions and 45 genes.
The model file names no subsystems; reactions are grouped by the subsystem or pathway that their identifiers have in BiGG, VMH, KEGG or MetaCyc, so a group may be only a fragment of its pathway.

reaction | equation | compartment | EC | gene rule | PMID
rxn00337_c0: ATP:L-aspartate 4-phosphotransferase | ATP + L-Aspartate ⇌ ADP + 4-Phospho-L-aspartate | cytosol_0 | 2.7.2.4 | Photobacterium_phosphoreum_S49_bc44__testmultiplegenomes.RAST.CDS.2143 or Photobacterium_phosphoreum_S49_bc44__testmultiplegenomes.RAST.CDS.2496 or Photobacterium_phosphoreum_S49_bc44__testmultiplegenomes.RAST.CDS.2494 or Photobacterium_phosphoreum_S49_bc44__testmultiplegenomes.RAST.CDS.2236 or Photobacterium_phosphoreum_S49_bc44__testmultiplegenomes.RAST.CDS.2495 or Photobacterium_phosphoreum_S49_bc44__testmultiplegenomes.RAST.CDS.2144 or Photobacterium_phosphoreum_S49_bc44__testmultiplegenomes.RAST.CDS.1421 or Photobacterium_phosphoreum_S49_bc44__testmultiplegenomes.RAST.CDS.2497 | -
rxn01643_c0: L-Aspartate-4-semialdehyde:NADP+ oxidoreductase (phosphorylating) | NADPH + H+ + 4-Phospho-L-aspartate → NADP + Phosphate + L-Aspartate4-semialdehyde | cytosol_0 | 1.2.1.11 | Photobacterium_phosphoreum_S49_bc44__testmultiplegenomes.RAST.CDS.2960 or Photobacterium_phosphoreum_S49_bc44__testmultiplegenomes.RAST.CDS.2854 | -
rxn01301_c0: L-Homoserine:NAD+ oxidoreductase | NAD + L-Homoserine ⇌ NADH + H+ + L-Aspartate4-semialdehyde | cytosol_0 | 1.1.1.3 | Photobacterium_phosphoreum_S49_bc44__testmultiplegenomes.RAST.CDS.2144 or Photobacterium_phosphoreum_S49_bc44__testmultiplegenomes.RAST.CDS.1421 or Photobacterium_phosphoreum_S49_bc44__testmultiplegenomes.RAST.CDS.2143 | -
rxn01302_c0: L-Homoserine:NADP+ oxidoreductase | NADP + L-Homoserine ⇌ NADPH + H+ + L-Aspartate4-semialdehyde | cytosol_0 | 1.1.1.3 | Photobacterium_phosphoreum_S49_bc44__testmultiplegenomes.RAST.CDS.2143 or Photobacterium_phosphoreum_S49_bc44__testmultiplegenomes.RAST.CDS.2144 or Photobacterium_phosphoreum_S49_bc44__testmultiplegenomes.RAST.CDS.1421 | -
rxn01102_c0: ATP:(R)-glycerate 3-phosphotransferase | ATP + Glycerate → ADP + H+ + 3-Phosphoglycerate | cytosol_0 | 2.7.1.31 | Photobacterium_phosphoreum_S49_bc44__testmultiplegenomes.RAST.CDS.2362 | -
rxn01101_c0: 3-Phospho-D-glycerate:NAD+ 2-oxidoreductase | NAD + 3-Phosphoglycerate ⇌ NADH + H+ + 3-Phosphonooxypyruvate | cytosol_0 | 1.1.1.95 | Photobacterium_phosphoreum_S49_bc44__testmultiplegenomes.RAST.CDS.1717 or Photobacterium_phosphoreum_S49_bc44__testmultiplegenomes.RAST.CDS.2432 or Photobacterium_phosphoreum_S49_bc44__testmultiplegenomes.RAST.CDS.2433 | -
rxn02914_c0: 3-Phosphoserine:2-oxoglutarate aminotransferase | 2-Oxoglutarate + phosphoserine ⇌ L-Glutamate + 3-Phosphonooxypyruvate | cytosol_0 | 2.6.1.52 | Photobacterium_phosphoreum_S49_bc44__testmultiplegenomes.RAST.CDS.739 | -
rxn01833_c0: Aminoacetone:oxygen oxidoreductase(deaminating)(flavin-containing) | H2O + O2 + Aminoacetone → NH3 + H2O2 + 2-Oxopropanal | cytosol_0 | 1.4.3.21, 1.4.3.4 | Photobacterium_phosphoreum_S49_bc44__testmultiplegenomes.RAST.CDS.4725 | -
rxn01013_c0: D-Glycerate:NADP+ 2-oxidoreductase | NADP + Glycerate ⇌ NADPH + H+ + Hydroxypyruvate | cytosol_0 | 1.1.1.79, 1.1.1.81 | Photobacterium_phosphoreum_S49_bc44__testmultiplegenomes.RAST.CDS.1563 | -
rxn00422_c0: L-Serine:pyruvate aminotransferase | Pyruvate + L-Serine ⇌ L-Alanine + Hydroxypyruvate | cytosol_0 | 2.6.1.51 | Photobacterium_phosphoreum_S49_bc44__testmultiplegenomes.RAST.CDS.2237 | -
rxn01011_c0: D Glycerate NAD plus 2 oxidoreductase | NAD + Glycerate ⇌ NADH + H+ + Hydroxypyruvate | cytosol_0 | 1.1.1.26, 1.1.1.29, 1.1.1.81 | Photobacterium_phosphoreum_S49_bc44__testmultiplegenomes.RAST.CDS.1563 | -
rxn01300_c0: ATP:L-homoserine O-phosphotransferase | ATP + L-Homoserine → ADP + H+ + O-Phospho-L-homoserine | cytosol_0 | 2.7.1.39 | Photobacterium_phosphoreum_S49_bc44__testmultiplegenomes.RAST.CDS.1420 | -
rxn01069_c0: O phospho L homoserine phosphate lyase adding waterL threonine forming | H2O + O-Phospho-L-homoserine → Phosphate + L-Threonine | cytosol_0 | 4.2.3.1, 4.2.99.2 | Photobacterium_phosphoreum_S49_bc44__testmultiplegenomes.RAST.CDS.1419 | -
rxn00737_c0: L threonine ammonia lyase 2 oxobutanoate forming | L-Threonine → NH3 + 2-Oxobutyrate | cytosol_0 | 4.3.1.19 | Photobacterium_phosphoreum_S49_bc44__testmultiplegenomes.RAST.CDS.1876 | -
rxn01068_c0: L-Threonine:NAD+ oxidoreductase | NAD + L-Threonine ⇌ NADH + H+ + L-2-Amino-acetoacetate | cytosol_0 | 1.1.1.103 | Photobacterium_phosphoreum_S49_bc44__testmultiplegenomes.RAST.CDS.413 | -
rxn00541_c0: L threonine acetaldehyde lyase glycine forming | L-Threonine ⇌ Glycine + Acetaldehyde | cytosol_0 | 4.1.2.5 | Photobacterium_phosphoreum_S49_bc44__testmultiplegenomes.RAST.CDS.3352 or Photobacterium_phosphoreum_S49_bc44__testmultiplegenomes.RAST.CDS.4654 or Photobacterium_phosphoreum_S49_bc44__testmultiplegenomes.RAST.CDS.3353 | -
rxn00692_c0: 5,10-Methylenetetrahydrofolate:glycine hydroxymethyltransferase | H2O + Glycine + 5-10-Methylenetetrahydrofolate ⇌ L-Serine + Tetrahydrofolate | cytosol_0 | 2.1.2.1 | Photobacterium_phosphoreum_S49_bc44__testmultiplegenomes.RAST.CDS.1195 or Photobacterium_phosphoreum_S49_bc44__testmultiplegenomes.RAST.CDS.1194 | -
rxn00165_c0: L-serine ammonia-lyase | L-Serine → NH3 + Pyruvate | cytosol_0 | 4.2.1.13, 4.3.1.17, 4.3.1.19 | (Photobacterium_phosphoreum_S49_bc44__testmultiplegenomes.RAST.CDS.684 and Photobacterium_phosphoreum_S49_bc44__testmultiplegenomes.RAST.CDS.684) or Photobacterium_phosphoreum_S49_bc44__testmultiplegenomes.RAST.CDS.1876 | -
rxn01964_c0: L serine hydro lyase adding 1 C indol 3 ylglycerol 3 phosphate L tryptophan and glyceraldehyde 3 phosphate forming | L-Serine + Indoleglycerol phosphate → H2O + L-Tryptophan + Glyceraldehyde3-phosphate | cytosol_0 | 4.2.1.20 | Photobacterium_phosphoreum_S49_bc44__testmultiplegenomes.RAST.CDS.772 and Photobacterium_phosphoreum_S49_bc44__testmultiplegenomes.RAST.CDS.773 | -
rxn06600_c0: S aminomethyldihydrolipoylprotein 6S tetrahydrofolate aminomethyltransferase ammonia forming | Tetrahydrofolate + S-Aminomethyldihydrolipoylprotein → NH3 + 5-10-Methylenetetrahydrofolate + Dihydrolipolprotein | cytosol_0 | 2.1.2.10 | Photobacterium_phosphoreum_S49_bc44__testmultiplegenomes.RAST.CDS.3616 and (Photobacterium_phosphoreum_S49_bc44__testmultiplegenomes.RAST.CDS.3617 or Photobacterium_phosphoreum_S49_bc44__testmultiplegenomes.RAST.CDS.2441) | -
rxn06377_c0: glycine lipoylprotein oxidoreductase decarboxylating and acceptor aminomethylating | Glycine + H+ + Lipoylprotein → CO2 + S-Aminomethyldihydrolipoylprotein | cytosol_0 | 1.4.4.2 | Photobacterium_phosphoreum_S49_bc44__testmultiplegenomes.RAST.CDS.3618 or Photobacterium_phosphoreum_S49_bc44__testmultiplegenomes.RAST.CDS.3619 | -
rxn04142_c0: L-Allothreonine acetaldehyde-lyase | L-Allothreonine ⇌ Glycine + Acetaldehyde | cytosol_0 | 4.1.2.48, 4.1.2.49, 4.1.2.5 | Photobacterium_phosphoreum_S49_bc44__testmultiplegenomes.RAST.CDS.3353 or Photobacterium_phosphoreum_S49_bc44__testmultiplegenomes.RAST.CDS.3352 or Photobacterium_phosphoreum_S49_bc44__testmultiplegenomes.RAST.CDS.4654 | -
rxn00274_c0: Acetyl CoA glycine C acetyltransferase | Acetyl-CoA + Glycine → CoA + L-2-Amino-acetoacetate | cytosol_0 | 2.3.1.29 | Photobacterium_phosphoreum_S49_bc44__testmultiplegenomes.RAST.CDS.414 | -
rxn00599_c0: Succinyl-CoA:glycine C-succinyl-transferase(decarboxylating) | Succinyl-CoA + Glycine + H+ → CO2 + CoA + 5-Aminolevulinate | cytosol_0 | 2.3.1.37 | unknown gene | -
rxn00420_c0: O phospho L serine phosphohydrolase | H2O + phosphoserine → Phosphate + L-Serine | cytosol_0 | 3.1.3.3 | Photobacterium_phosphoreum_S49_bc44__testmultiplegenomes.RAST.CDS.4440 or Photobacterium_phosphoreum_S49_bc44__testmultiplegenomes.RAST.CDS.1334 or Photobacterium_phosphoreum_S49_bc44__testmultiplegenomes.RAST.CDS.1333 | -
rxn10770_c0: choline dehydrogenase | NAD + Choline ⇌ NADH + H+ + Betaine aldehyde | cytosol_0 | 1.1.1.1 | Photobacterium_phosphoreum_S49_bc44__testmultiplegenomes.RAST.CDS.835 or Photobacterium_phosphoreum_S49_bc44__testmultiplegenomes.RAST.CDS.2424 or Photobacterium_phosphoreum_S49_bc44__testmultiplegenomes.RAST.CDS.4125 or Photobacterium_phosphoreum_S49_bc44__testmultiplegenomes.RAST.CDS.2419 or Photobacterium_phosphoreum_S49_bc44__testmultiplegenomes.RAST.CDS.834 or Photobacterium_phosphoreum_S49_bc44__testmultiplegenomes.RAST.CDS.785 | -